Glycolysis in Bythopirellula polymerisocia

Class: Carbohydrate degradation. Proteins placed by automatic annotation (unreviewed entries).

Sub-pathway: D-glyceraldehyde 3-phosphate and glycerone phosphate from D-glucose
Step 2 of 4: glucose-6-phosphate isomerase (EC 5.3.1.9). Genes: Pla144_46050 (A0A5C6CD34), pgi (Pla144_35200, A0A5C6CKQ0)
  alpha-D-glucose 6-phosphate = beta-D-fructose 6-phosphate [RHEA:11816]
Step 3 of 4: diphosphate--fructose-6-phosphate 1-phosphotransferase (EC 2.7.1.90). Genes: pfkA (Pla144_35290, A0A5C6CIN6), pfp_2 (Pla144_37140, A0A5C6CL37)
  beta-D-fructose 6-phosphate + diphosphate = beta-D-fructose 1,6-bisphosphate + phosphate + H(+) [RHEA:13613]
Step 3 of 4: 6-phosphofructokinase (EC 2.7.1.11). Genes: pfkA1 (Pla144_17170, A0A5C6CVE6)
  beta-D-fructose 6-phosphate + ATP = beta-D-fructose 1,6-bisphosphate + ADP + H(+) [RHEA:16109]
Step 3 of 4: 6-phosphofructokinase (EC 2.7.1.11); diphosphate--fructose-6-phosphate 1-phosphotransferase (EC 2.7.1.90). Genes: pfp_1 (Pla144_07640, A0A5C6CYH0)
  beta-D-fructose 6-phosphate + ATP = beta-D-fructose 1,6-bisphosphate + ADP + H(+) [RHEA:16109]
  beta-D-fructose 6-phosphate + diphosphate = beta-D-fructose 1,6-bisphosphate + phosphate + H(+) [RHEA:13613]
Step 4 of 4: fructose-bisphosphate aldolase (EC 4.1.2.13). Genes: fda_2 (Pla144_12800, A0A5C6D050), fda_1 (Pla144_03170, A0A5C6D3X2)
  beta-D-fructose 1,6-bisphosphate = D-glyceraldehyde 3-phosphate + dihydroxyacetone phosphate [RHEA:14729]

Sub-pathway: D-glyceraldehyde 3-phosphate from glycerone phosphate
Step 1 of 1: triose-phosphate isomerase (EC 5.3.1.1). Genes: tpiA (Pla144_29030, A0A5C6CLC7)
  D-glyceraldehyde 3-phosphate = dihydroxyacetone phosphate [RHEA:18585]

Sub-pathway: pyruvate from D-glyceraldehyde 3-phosphate
Step 2 of 5: phosphoglycerate kinase (EC 2.7.2.3). Genes: pgk (Pla144_18630, A0A5C6CVJ5)
  (2R)-3-phosphoglycerate + ATP = (2R)-3-phospho-glyceroyl phosphate + ADP [RHEA:14801]
Step 4 of 5: phosphopyruvate hydratase (EC 4.2.1.11). Genes: eno (Pla144_39060, A0A5C6CKA8)
  (2R)-2-phosphoglycerate = phosphoenolpyruvate + H2O [RHEA:10164]
Step 5 of 5: pyruvate kinase (EC 2.7.1.40). Genes: pyk_1 (Pla144_36950, A0A5C6CFV7), pyk_2 (Pla144_40060, A0A5C6CGQ0)
  pyruvate + ATP = phosphoenolpyruvate + ADP + H(+) [RHEA:18157]
